Organism: Humulus lupulus
Source: HopCyc enzyme list, placed on PMN pathways by enzyme name (computationally predicted pathway/genome database)

Reaction steps:
1. 5-phospho-α-D-ribose 1-diphosphate + L-glutamine + H2O => 5-phospho-β-D-ribosylamine + diphosphate + L-glutamate (EC 2.4.2.14)
   enzyme: amidophosphoribosyltransferase, encoded by 007598F.G2
2. 5-phospho-β-D-ribosylamine + ATP + glycine => H+ + ADP + phosphate + N1-(5-phospho-β-D-ribosyl)glycinamide (EC 6.3.4.13)
   no enzyme is linked to this step in the database
3. an N10-formyltetrahydrofolate + N1-(5-phospho-β-D-ribosyl)glycinamide => a tetrahydrofolate + N2-formyl-N1-(5-phospho-β-D-ribosyl)glycinamide + H+ (EC 2.1.2.2)
   enzyme: phosphoribosylglycinamide formyltransferase, encoded by 008762F.G13, 000521F.G9
4. ATP + N2-formyl-N1-(5-phospho-β-D-ribosyl)glycinamide + L-glutamine + H2O => H+ + L-glutamate + ADP + phosphate + 2-(formamido)-N1-(5-phospho-β-D-ribosyl)acetamidine (EC 6.3.5.3)
   enzyme: phosphoribosylformylglycinamide synthetase, encoded by 002256F.G5
5. ATP + 2-(formamido)-N1-(5-phospho-β-D-ribosyl)acetamidine => H+ + ADP + phosphate + 5-amino-1-(5-phospho-β-D-ribosyl)imidazole (EC 6.3.3.1)
   enzyme: phosphoribosylformylglycinamide cyclo-ligase, encoded by 000200F.G57, 000521F.G9, 001196F.G33

Genes (6): 007598F.G2, 008762F.G13, 000521F.G9, 002256F.G5, 000200F.G57, 001196F.G33

The pathway described above is: 5-aminoimidazole ribonucleotide biosynthesis I

Identifier: PWY-6121
Pathway class: 5-Aminoimidazole Ribonucleotide Biosynthesis
Part of: superpathway of purine nucleotides de novo biosynthesis I
Linked pathways: glycine -> glycine biosynthesis I; 5-amino-1-(5-phospho-β-D-ribosyl)imidazole -> inosine-5'-phosphate biosynthesis I
Evidence in the reference record: experimental

Summary (from the reference record of this pathway):
5-amino-1-(5-phospho-β-D-ribosyl)imidazole (AIR) is a key intermediate in the biosynthesis of purine nocleotides and thiamine. It is synthesized from 5-phospho-α-D-ribose 1-diphosphate (PRPP) in 5 steps, catalyzed by the enzymes amidophosphoribosyl transferase, phosphoribosylamine-glycine ligase, phosphoribosylglycinamide formyltransferase, phosphoribosylformylglycinamide synthetase and phosphoribosylformylglycinamide cyclo-ligase. The pathway is highly conserved among organisms, but its regulation and the organization of the genes encoding the enzymes vary. Regulation of the pathway has been well studied in microbes such as Escherichia coli, Bacillus subtilis and Saccharomyces cerevisiae, but little is known about its regulation in higher eukaryotes [PMID 8938402]. Some organisms, such as the mycoplasmas, do not biosynthesize purine and pyrimidine bases de novo and must rely on salvage pathways [PMID 11737647].
